# Brast04G016800 targets

Organism: Brachypodium stacei
Source: PlantRegMap
Method: promoter scan with the factor's binding motif, no further support

Genes with the motif in their promoter (354):
Brast06G179000, Brast06G205000, Brast01G093900, Brast07G140200, Brast05G264700, Brast01G387100, Brast05G206900, Brast01G256900, Brast06G079600, Brast01G025400, Brast05G196000, Brast08G155200, Brast01G230400, Brast05G210600, Brast06G075000, Brast02G128900, Brast08G085700, Brast02G210600, Brast10G114200, Brast01G337800, Brast05G285800, Brast01G209100, Brast01G284600, Brast06G104800, Brast02G335000,
Brast10G025600, Brast03G064300, Brast10G132000, Brast01G290000, Brast04G270900, Brast01G095300, Brast01G330000, Brast06G067500, Brast05G274000, Brast07G132900, Brast01G148800, Brast07G202100, Brast06G146200, Brast04G333800, Brast09G050900, Brast08G109700, Brast08G127600, Brast06G025400, Brast10G173200, Brast05G140000, Brast03G177300, Brast08G138500, Brast03G027200, Brast09G150100, Brast06G207900,
Brast03G270300, Brast01G175000, Brast08G169300, Brast05G011700, Brast07G154800, Brast03G116600, Brast01G190600, Brast02G030500, Brast07G187500, Brast08G025400, Brast09G026800, Brast03G102500, Brast04G152000, Brast02G380800, Brast02G175500, Brast04G151600, Brast01G169400, Brast10G169200, Brast05G033200, Brast09G122300, Brast05G287800, Brast10G077500, Brast09G153400, Brast02G051700, Brast08G248800,
Brast09G016700, Brast02G391500, Brast02G372500, Brast09G175300, Brast01G221500, Brast06G100900, Brast02G085200, Brast10G010100, Brast08G170300, Brast01G047600, Brast01G044900, Brast06G120400, Brast01G322800, Brast05G213700, Brast10G038100, Brast08G101600, Brast09G128900, Brast01G327500, Brast05G032000, Brast02G060300, Brast08G131700, Brast08G203200, Brast03G143700, Brast02G312900, Brast02G289300,
Brast01G216000, Brast07G054500, Brast01G292400, Brast02G338000, Brast01G221600, Brast07G186800, Brast09G221400, Brast05G081200, Brast01G402600, Brast03G047500, Brast06G025100, Brast04G026400, Brast02G247300, Brast09G145700, Brast06G149000, Brast02G330900, Brast04G288500, Brast09G149700, Brast03G183300, Brast05G060000, Brast06G017600, Brast03G075800, Brast04G103600, Brast04G319100, Brast06G214000,
Brast01G038300, Brast07G230800, Brast03G084100, Brast05G125100, Brast02G248900, Brast01G125600, Brast03G108700, Brast01G244500, Brast06G000300, Brast07G192500, Brast07G165300, Brast09G017300, Brast10G012700, Brast03G007800, Brast02G140100, Brast01G213700, Brast04G128500, Brast06G019400, Brast06G063700, Brast05G162000, Brast01G399900, Brast05G269400, Brast05G213200, Brast06G165400, Brast02G247400,
Brast10G091000, Brast02G298600, Brast06G143500, Brast07G074000, Brast01G220300, Brast02G309400, Brast04G274600, Brast03G300800, Brast03G206000, Brast04G150800, Brast01G378700, Brast03G126600, Brast08G152900, Brast10G064800, Brast05G252600, Brast08G069700, Brast02G335600, Brast10G064700, Brast02G130000, Brast03G153300, Brast04G023300, Brast03G207400, Brast06G080200, Brast03G258800, Brast04G009100,
Brast02G033300, Brast01G057100, Brast07G224600, Brast06G047100, Brast08G219100, Brast05G250700, Brast02G254200, Brast06G028700, Brast04G128400, Brast07G170800, Brast01G127500, Brast01G387200, Brast04G027000, Brast01G218500, Brast03G044600, Brast02G073900, Brast06G136300, Brast07G152500, Brast02G293600, Brast09G099400, Brast05G285100, Brast07G057300, Brast01G346500, Brast04G114300, Brast01G047500,
Brast10G149200, Brast06G143400, Brast01G408300, Brast06G172600, Brast07G078500, Brast01G254200, Brast04G336800, Brast01G361000, Brast05G031900, Brast01G226900, Brast03G108600, Brast06G114100, Brast04G007300, Brast09G150200, Brast01G263000, Brast09G098600, Brast05G032100, Brast01G013900, Brast03G092700, Brast04G285900, Brast05G290100, Brast05G164500, Brast10G094700, Brast05G199500, Brast04G259200,
Brast09G087400, Brast02G223200, Brast09G228100, Brast03G131200, Brast10G147600, Brast03G174300, Brast10G124200, Brast07G207000, Brast10G116800, Brast07G203400, Brast01G195100, Brast08G084300, Brast09G183500, Brast08G004800, Brast03G256500, Brast09G268300, Brast01G365900, Brast05G119500, Brast09G244200, Brast01G050400, Brast04G305800, Brast04G007200, Brast01G299800, Brast01G325600, Brast02G037100,
Brast08G180500, Brast02G347100, Brast05G264900, Brast10G151900, Brast07G095000, Brast07G111800, Brast02G324100, Brast08G202000, Brast04G114400, Brast04G033500, Brast07G207400, Brast04G297400, Brast08G222400, Brast05G292300, Brast10G093500, Brast07G115800, Brast02G282700, Brast03G017300, Brast01G099900, Brast01G124800, Brast04G249500, Brast08G060100, Brast01G279400, Brast04G286000, Brast02G246600,
Brast01G128600, Brast07G068700, Brast04G263400, Brast05G020600, Brast10G196200, Brast07G187600, Brast01G151100, Brast04G067200, Brast10G138900, Brast07G168800, Brast04G291700, Brast03G167900, Brast03G053800, Brast01G169300, Brast07G126500, Brast03G255100, Brast02G339000, Brast02G162200, Brast02G217200, Brast06G150000, Brast04G170100, Brast04G118300, Brast02G081900, Brast06G024500, Brast01G394600,
Brast03G057100, Brast04G041100, Brast09G052200, Brast06G074200, Brast02G099300, Brast07G238400, Brast05G041200, Brast03G299000, Brast01G024700, Brast02G117200, Brast08G004400, Brast07G063600, Brast07G072400, Brast03G249600, Brast01G371000, Brast02G244400, Brast01G186500, Brast06G101600, Brast09G239000, Brast06G135100, Brast02G114000, Brast06G155500, Brast02G140200, Brast06G047200, Brast04G146900,
Brast10G081800, Brast04G313400, Brast07G048400, Brast04G134200, Brast08G225200, Brast07G112500, Brast09G140900, Brast09G067100, Brast05G102200, Brast07G096100, Brast07G144900, Brast01G120900, Brast07G118200, Brast05G009900, Brast06G085900, Brast01G365600, Brast01G082000, Brast04G093300, Brast04G305500, Brast09G061900, Brast04G255200, Brast01G125400, Brast07G228800, Brast09G032100, Brast01G063300,
Brast06G104200, Brast03G144900, Brast05G207800, Brast06G095100
